Pathway: Glycolysis / Gluconeogenesis - Paenibacillus donghaensis
KEGG pathway pdh00010
Organism: Paenibacillus donghaensis (Prokaryotes > Bacteria > Bacilli > Paenibacillus)
Derived from the reference map by orthology, which does not show that the pathway is active here.
Class: Metabolism > Carbohydrate metabolism

Glycolysis is the process of converting glucose into pyruvate and generating small amounts of ATP (energy) and NADH (reducing power). It is a central pathway that produces important precursor metabolites: six-carbon compounds of glucose-6P and fructose-6P and three-carbon compounds of glycerone-P, glyceraldehyde-3P, glycerate-3P, phosphoenolpyruvate, and pyruvate. Acetyl-CoA, another important precursor metabolite, is produced by oxidative decarboxylation of pyruvate. When the enzyme genes of this pathway are examined in completely sequenced genomes, the reaction steps of three-carbon compounds from glycerone-P to pyruvate form a conserved core module, which is found in almost all organisms and which sometimes contains operon structures in bacterial genomes. Gluconeogenesis is a synthesis pathway of glucose from noncarbohydrate precursors. It is essentially a reversal of glycolysis with minor variations of alternative paths.

Glycolysis (Embden-Meyerhof pathway), glucose => pyruvate (module M00001, complete in this genome):
1. alpha-D-Glucose => alpha-D-Glucose 6-phosphate. ATP + alpha-D-Glucose <=> ADP + alpha-D-Glucose 6-phosphate (R01786, EC 2.7.1.2). Catalysed by glucokinase: B9T62_22545, B9T62_11390, B9T62_02260, B9T62_32955.
2. alpha-D-Glucose 6-phosphate <=> D-Fructose 6-phosphate (R13199, EC 5.3.1.9). Catalysed by glucose-6-phosphate isomerase: B9T62_01330.
3. D-Fructose 6-phosphate => D-Fructose 1,6-bisphosphate. ATP + D-Fructose 6-phosphate <=> ADP + D-Fructose 1,6-bisphosphate (R00756, EC 2.7.1.11). Catalysed by 6-phosphofructokinase 1: pfkA (B9T62_07485).
4. D-Fructose 1,6-bisphosphate <=> Glycerone phosphate + D-Glyceraldehyde 3-phosphate (R01068, EC 4.1.2.13). Catalysed by fructose-bisphosphate aldolase, class I: B9T62_05750; fructose-bisphosphate aldolase, class II: fba (B9T62_32685).
5. Glycerone phosphate <=> D-Glyceraldehyde 3-phosphate. D-Glyceraldehyde 3-phosphate <=> Glycerone phosphate (R01015, EC 5.3.1.1). Catalysed by triosephosphate isomerase (TIM): B9T62_33020.
6. D-Glyceraldehyde 3-phosphate <=> 3-Phospho-D-glyceroyl phosphate. D-Glyceraldehyde 3-phosphate + Orthophosphate + NAD+ <=> 3-Phospho-D-glyceroyl phosphate + NADH + H+ (R01061, EC 1.2.1.12). Catalysed by glyceraldehyde 3-phosphate dehydrogenase (phosphorylating): gap (B9T62_17695), gap (B9T62_33010).
7. 3-Phospho-D-glyceroyl phosphate <=> 3-Phospho-D-glycerate. ATP + 3-Phospho-D-glycerate <=> ADP + 3-Phospho-D-glyceroyl phosphate (R01512, EC 2.7.2.3). Catalysed by phosphoglycerate kinase: pgk (B9T62_33015).
8. 3-Phospho-D-glycerate <=> 2-Phospho-D-glycerate. 2-Phospho-D-glycerate <=> 3-Phospho-D-glycerate (R01518, EC 5.4.2.11, 5.4.2.12). Catalysed by 2,3-bisphosphoglycerate-dependent phosphoglycerate mutase: gpmA (B9T62_25945), B9T62_08450, B9T62_00355; 2,3-bisphosphoglycerate-independent phosphoglycerate mutase: B9T62_33025; 2,3-bisphosphoglycerate-dependent phosphoglycerate mutase: B9T62_00200.
9. 2-Phospho-D-glycerate <=> Phosphoenolpyruvate. 2-Phospho-D-glycerate <=> Phosphoenolpyruvate + H2O (R00658, EC 4.2.1.11). Catalysed by enolase 1/2/3: B9T62_33030.
10. Phosphoenolpyruvate => Pyruvate. ATP + Pyruvate <=> ADP + Phosphoenolpyruvate (R00200, EC 2.7.1.40). Catalysed by pyruvate kinase: pyk (B9T62_05755), B9T62_02770, pyk (B9T62_05505).

Pyruvate oxidation, pyruvate => acetyl-CoA (module M00307, complete in this genome):
1. Pyruvate + Thiamin diphosphate => 2-(alpha-Hydroxyethyl)thiamine diphosphate. Pyruvate + Thiamin diphosphate <=> 2-(alpha-Hydroxyethyl)thiamine diphosphate + CO2 (R00014, EC 1.2.4.1). Catalysed by pyruvate dehydrogenase E1 component subunit alpha: pdhA (B9T62_14520); pyruvate dehydrogenase E1 component subunit beta: B9T62_14515.
2. 2-(alpha-Hydroxyethyl)thiamine diphosphate + Enzyme N6-(lipoyl)lysine <=> [Dihydrolipoyllysine-residue acetyltransferase] S-acetyldihydrolipoyllysine + Thiamin diphosphate (R03270, EC 1.2.4.1). Catalysed by pyruvate dehydrogenase E1 component subunit alpha: pdhA; pyruvate dehydrogenase E1 component subunit beta: B9T62_14515.
3. [Dihydrolipoyllysine-residue acetyltransferase] S-acetyldihydrolipoyllysine <=> Acetyl-CoA + Enzyme N6-(dihydrolipoyl)lysine. Acetyl-CoA + Enzyme N6-(dihydrolipoyl)lysine <=> CoA + [Dihydrolipoyllysine-residue acetyltransferase] S-acetyldihydrolipoyllysine (R02569, EC 2.3.1.12). Catalysed by pyruvate dehydrogenase E2 component (dihydrolipoyllysine-residue acetyltransferase): B9T62_14510.
- Alternative to steps 1-3: Pyruvate => Acetyl-CoA. Pyruvate + CoA + NAD+ <=> Acetyl-CoA + CO2 + NADH + H+ (R00209, EC 1.2.1.104). Catalysed by pyruvate dehydrogenase E1 component subunit alpha: pdhA; pyruvate dehydrogenase E1 component subunit beta: B9T62_14515; dihydrolipoyl dehydrogenase: lpdA (B9T62_21090), lpdA (B9T62_14505); pyruvate dehydrogenase E2 component (dihydrolipoyllysine-residue acetyltransferase): B9T62_14510. Alternatively: 2 Reduced ferredoxin + Acetyl-CoA + CO2 + 2 H+ <=> 2 Oxidized ferredoxin + Pyruvate + CoA (R01196, EC 1.2.7.1). Catalysed by pyruvate ferredoxin oxidoreductase alpha subunit: B9T62_15945; pyruvate ferredoxin oxidoreductase gamma subunit: B9T62_15950.
4. Enzyme N6-(dihydrolipoyl)lysine <=> Enzyme N6-(lipoyl)lysine. Enzyme N6-(dihydrolipoyl)lysine + NAD+ <=> Enzyme N6-(lipoyl)lysine + NADH + H+ (R07618, EC 1.8.1.4). Catalysed by dihydrolipoyl dehydrogenase: lpdA.

Further reactions:
- D-Fructose 1,6-bisphosphate => D-Fructose 6-phosphate. D-Fructose 1,6-bisphosphate + H2O <=> D-Fructose 6-phosphate + Orthophosphate (R00762, EC 3.1.3.11). Catalysed by fructose-1,6-bisphosphatase II: glpX (B9T62_00080).
- alpha-D-Glucose <=> beta-D-Glucose (R01602, EC 5.1.3.3). Catalysed by aldose 1-epimerase: B9T62_26370, B9T62_09940.
- beta-D-Glucose => beta-D-Glucose 6-phosphate. ATP + beta-D-Glucose <=> ADP + beta-D-Glucose 6-phosphate (R01600, EC 2.7.1.2). Catalysed by glucokinase: B9T62_22545, B9T62_11390, B9T62_02260, B9T62_32955.
- alpha-D-Glucose 6-phosphate <=> beta-D-Glucose 6-phosphate (R02739, EC 5.3.1.9). Catalysed by glucose-6-phosphate isomerase: B9T62_01330.
- alpha-D-Glucose 6-phosphate <=> beta-D-Fructose 6-phosphate (R02740, EC 5.3.1.9). Catalysed by glucose-6-phosphate isomerase: B9T62_01330.
- Pyruvate <=> Phosphoenolpyruvate. ATP + Pyruvate + Orthophosphate <=> AMP + Phosphoenolpyruvate + Diphosphate (R00206, EC 2.7.9.1). Catalysed by pyruvate, orthophosphate dikinase: B9T62_08575.
- Acetate => Acetyl-CoA. ATP + Acetate + CoA <=> AMP + Diphosphate + Acetyl-CoA (R00235, EC 6.2.1.1). Catalysed by acetyl-CoA synthetase: B9T62_37110.
- Acetaldehyde <=> Acetate. Acetaldehyde + NAD+ + H2O <=> Acetate + NADH + H+ (R00710, EC 1.2.1.3). Catalysed by aldehyde dehydrogenase (NAD+): B9T62_30255.
- (S)-Lactate <=> Pyruvate. (S)-Lactate + NAD+ <=> Pyruvate + NADH + H+ (R00703, EC 1.1.1.27). Catalysed by L-lactate dehydrogenase: B9T62_34165, B9T62_13900.
- Ethanol <=> Acetaldehyde. Ethanol + NADP+ <=> Acetaldehyde + NADPH + H+ (R00746, EC 1.1.1.2). Catalysed by alcohol dehydrogenase (NADP+): B9T62_02795.
- Ethanol <=> Acetaldehyde. Ethanol + NAD+ <=> Acetaldehyde + NADH + H+ (R00754, EC 1.1.1.1). Catalysed by acetaldehyde dehydrogenase / alcohol dehydrogenase: B9T62_21575.
- D-Glucose 1-phosphate <=> alpha-D-Glucose 6-phosphate (R00959, EC 5.4.2.2). Catalysed by phosphoglucomutase: B9T62_29455.
- D-Glucose => alpha-D-Glucose 6-phosphate. Protein N(pi)-phospho-L-histidine + D-Glucose <=> Protein histidine + alpha-D-Glucose 6-phosphate (R02738, EC 2.7.1.199). Catalysed by sugar PTS system EIIA component: B9T62_02615, B9T62_03745, B9T62_04780; glucose PTS system EIICBA or EIICB component: B9T62_03700, B9T62_09545.
- Salicin => Salicin 6-phosphate. Protein N(pi)-phospho-L-histidine + Salicin <=> Protein histidine + Salicin 6-phosphate (R04394, EC 2.7.1.-). Catalysed by sugar PTS system EIIA component: B9T62_02615, B9T62_03745, B9T62_04780.
- Salicin 6-phosphate => beta-D-Glucose 6-phosphate. Salicin 6-phosphate + H2O <=> Salicyl alcohol + beta-D-Glucose 6-phosphate (R05134, EC 3.2.1.86). Catalysed by 6-phospho-beta-glucosidase: B9T62_05965; 6-phospho-beta-glucosidase: B9T62_02605, B9T62_22375, B9T62_08020, B9T62_12675, B9T62_06455, B9T62_34140, B9T62_02495, B9T62_04520.
- Arbutin => Arbutin 6-phosphate. Protein N(pi)-phospho-L-histidine + Arbutin <=> Protein histidine + Arbutin 6-phosphate (R05132, EC 2.7.1.-). Catalysed by sugar PTS system EIIA component: B9T62_02615, B9T62_03745, B9T62_04780.
- Arbutin 6-phosphate => beta-D-Glucose 6-phosphate. Arbutin 6-phosphate + H2O <=> Hydroquinone + beta-D-Glucose 6-phosphate (R05133, EC 3.2.1.86). Catalysed by 6-phospho-beta-glucosidase: B9T62_05965; 6-phospho-beta-glucosidase: B9T62_02605, B9T62_22375, B9T62_08020, B9T62_12675, B9T62_06455, B9T62_34140, B9T62_02495, B9T62_04520.

Compounds on the reference map, across all species:
Pyruvate; Acetyl-CoA; D-Glucose; Acetate; Oxaloacetate; Thiamin diphosphate; Phosphoenolpyruvate; Acetaldehyde; D-Fructose 6-phosphate; D-Glucose 1-phosphate; Glycerone phosphate; D-Glyceraldehyde 3-phosphate; (S)-Lactate; 3-Phospho-D-glycerate; beta-D-Glucose; 3-Phospho-D-glyceroyl phosphate; alpha-D-Glucose; D-Fructose 1,6-bisphosphate; Ethanol; 2-Phospho-D-glycerate; alpha-D-Glucose 6-phosphate; 2,3-Bisphospho-D-glycerate; beta-D-Glucose 6-phosphate; Salicin; 2-(alpha-Hydroxyethyl)thiamine diphosphate; Arbutin; Arbutin 6-phosphate; Salicin 6-phosphate; Enzyme N6-(lipoyl)lysine; Enzyme N6-(dihydrolipoyl)lysine; [Dihydrolipoyllysine-residue acetyltransferase] S-acetyldihydrolipoyllysine

Modules complete in this genome:
- Glycolysis, core module involving three-carbon compounds (M00002)
- Glycolysis (Embden-Meyerhof pathway), glucose => pyruvate (M00001)
- Pyruvate oxidation, pyruvate => acetyl-CoA (M00307)

Related pathways:
- Citrate cycle (TCA cycle); Pentose phosphate pathway; Starch and sucrose metabolism; Pyruvate metabolism; Propanoate metabolism; Carbon fixation by Calvin cycle
